Subunit: CARMIL1
Organism: Homo sapiens

Predicted complexes listed under this subunit:
1. CARMIL1, PARM1 [hu.MAP3]